stearate biosynthesis IV in Desmarestia herbacea
Subsystem of 16bestgem Desmarestia herbacea MALE, a genome-scale metabolic model of Desmarestia herbacea. It holds 5 reactions and 20 genes.

1. myristoyl-[acyl-carrier-protein] hydrolase (RXN-9548)
   a stearoyl-[acp] + H2O -> stearate + a soluble [acyl-carrier protein] + H+  (cytosol)
   Genes: (D_herbacea_M_contig75_14635_1) or (D_herbacea_M_contig6_13215_1)

2. fatty-acid--CoA ligase (octadecanoate) (RXN-16380)
   stearate + coenzyme A + ATP -> stearoyl-CoA + AMP + diphosphate  (cytosol)
   Genes: (D_herbacea_M_contig85_15388_1) or (D_herbacea_M_contig216_5717_1) or (D_herbacea_M_contig19_4495_1) or (D_herbacea_M_contig115_1282_1) or (D_herbacea_M_contig9_15644_1) or (D_herbacea_M_contig144_2603_1) or (D_herbacea_M_contig54_12480_1) or (D_herbacea_M_contig82_15211_1) or (D_herbacea_M_contig32_8532_1) or (D_herbacea_M_contig134_2153_1)

3. 3-oxo-stearoyl-[acyl-carrier protein] synthase (RXN-9632)
   a palmitoyl-[acp] + a malonyl-[acp] + H+ -> a 3-oxooctadecanoyl-[acp] + CO2 + a soluble [acyl-carrier protein]  (cytosol)
   Genes: D_herbacea_M_contig27_7374_1

4. 3-oxo-stearoyl-[acyl-carrier protein] reductase (RXN-9633)
   H+ + a 3-oxooctadecanoyl-[acp] + NADPH -> a (3R)-3-hydroxyoctadecanoyl-[acp] + NADP+  (cytosol)
   Genes: (D_herbacea_M_contig525_12293_1) or (D_herbacea_M_contig5_11860_1) or (D_herbacea_M_contig18_4248_1) or (D_herbacea_M_contig16_3297_1) or (D_herbacea_M_contig182_4306_1) or (D_herbacea_M_contig153_3052_1)

5. 3-hydroxystearoyl-[acyl-carrier protein] dehydratase (RXN-9634)
   a (3R)-3-hydroxyoctadecanoyl-[acp] -> a (2E)-octadec-2-enoyl-[acp] + H2O  (cytosol)
   Genes: D_herbacea_M_contig267_7209_1

Genes: D_herbacea_M_contig85_15388_1, D_herbacea_M_contig216_5717_1, D_herbacea_M_contig19_4495_1, D_herbacea_M_contig115_1282_1, D_herbacea_M_contig9_15644_1, D_herbacea_M_contig144_2603_1, D_herbacea_M_contig54_12480_1, D_herbacea_M_contig82_15211_1, D_herbacea_M_contig32_8532_1, D_herbacea_M_contig134_2153_1, D_herbacea_M_contig75_14635_1, D_herbacea_M_contig6_13215_1, D_herbacea_M_contig27_7374_1, D_herbacea_M_contig525_12293_1, D_herbacea_M_contig5_11860_1, D_herbacea_M_contig18_4248_1, D_herbacea_M_contig16_3297_1, D_herbacea_M_contig182_4306_1, D_herbacea_M_contig153_3052_1, D_herbacea_M_contig267_7209_1